Organism: Homo sapiens
Evidence: text mining, prediction, high-throughput screens or automatic expansion of pathway diagrams; not curated as such by hand

Text-mined or predicted regulation:
- Transcription factors without a cited paper, each regulates transcription of [this gene product]: E2F1 [ENCODE-proximal]; REST [ReMap, DoRothEA confidence D]; TFAP2C [PAZAR, DoRothEA confidence D]

Target: CAMK2N2
Identifier: Q96S95
Protein name: Calcium/calmodulin-dependent protein kinase II inhibitor 2